L-threonine degradation via oxydo-reductase pathway in Vibrio celticus

Class: Amino-acid degradation. Proteins placed by automatic annotation (unreviewed entries).

Sub-pathway: glycine from L-threonine
Step 1 of 2: L-threonine 3-dehydrogenase (EC 1.1.1.103). Genes: tdh_2 (VCE7224_04411, A0A1C3JKI6)
  L-threonine + NAD(+) = (2S)-2-amino-3-oxobutanoate + NADH + H(+) [RHEA:13161]
Step 2 of 2: glycine C-acetyltransferase (EC 2.3.1.29). Genes: kbl (VCE7224_04412, A0A1C3JKD2)
  glycine + acetyl-CoA = (2S)-2-amino-3-oxobutanoate + CoA [RHEA:20736]
